Alkane degradation in Aquipseudomonas alcaligenes NBRC 14159

Class: Hydrocarbon metabolism. Proteins placed by automatic annotation (unreviewed entries).

Other members. Genes: rubA (PA6_032_00820, U2ZSJ7), rubA (PA6_016_01560, U3B7P7)
